# Protein translocation > mitochondrion > inner mitochondrion membrane Tat translocation system > dual-targeted component TatA

Organism: Beta vulgaris subsp. vulgaris
Source: MapMan bin assignment (MapMan store resource 534)

Genes assigned to this bin (1):
- bv4_081850_ksdp

Identifier: 23.2.6.1
Parent bin: Protein translocation > mitochondrion > inner mitochondrion membrane Tat translocation system
